Fatty acid metabolism in Burhinus bistriatus

Class: Lipid metabolism. Proteins placed by automatic annotation (unreviewed entries).

Member: palmitoyl-CoA hydrolase (EC 3.1.2.2). Genes: Acot11 (BURBIS_R02876, A0A7K4T9M4)
  hexadecanoyl-CoA + H2O = hexadecanoate + CoA + H(+) [RHEA:16645]
  tetradecanoyl-CoA + H2O = tetradecanoate + CoA + H(+) [RHEA:40119]
  dodecanoyl-CoA + H2O = dodecanoate + CoA + H(+) [RHEA:30135]
  butanoyl-CoA + H2O = butanoate + CoA + H(+) [RHEA:40111]
Member. Genes: Acot12 (BURBIS_R05401, A0A7K4T6R5)
  butanoyl-CoA + H2O = butanoate + CoA + H(+) [RHEA:40111]
Other members. Genes: Tmem189 (BURBIS_R12665, A0A7K4TAW7)
